Pentose phosphate pathway in Pseudonocardia ammonioxydans CGMCC 4 1877
Subsystem of EMBL GEMs Pseudonocardia ammonioxydans CGMCC 4 1877, a genome-scale metabolic model of Pseudonocardia ammonioxydans CGMCC 4 1877. It holds 11 reactions and 15 genes.
The model file names no subsystems; reactions are grouped by the subsystem or pathway that their identifiers have in BiGG, VMH, KEGG or MetaCyc, so a group may be only a fragment of its pathway.

1. Beta-D-Glucose-6-phosphate NADP+ 1-oxoreductase (G6PBDH), EC 1.1.1.49
   NADP+ + Beta D glucose 6 phosphate → 6-phospho-D-glucono-1,5-lactone + H+ + NADPH  (cytosol)
   Genes: WP_093348572.1

2. Glucose 6-phosphate dehydrogenase (G6PDH2r), EC 1.1.1.49
   D-Glucose 6-phosphate + NADP+ ⇌ 6-phospho-D-glucono-1,5-lactone + H+ + NADPH  (cytosol)
   Genes: WP_093344417.1 or WP_093348572.1

3. 6-phosphogluconolactonase (PGL), EC 3.1.1.31
   6-phospho-D-glucono-1,5-lactone + H2O → 6-Phospho-D-gluconate + H+  (cytosol)
   Genes: WP_093344421.1

4. 6-phosphogluconate dehydratase (EDD), EC 4.2.1.12
   6-Phospho-D-gluconate → 2-Dehydro-3-deoxy-D-gluconate 6-phosphate + H2O  (cytosol)
   Genes: WP_093348548.1

5. 2-dehydro-3-deoxy-phosphogluconate aldolase (EDA), EC 4.1.2.55
   2-Dehydro-3-deoxy-D-gluconate 6-phosphate → Glyceraldehyde 3-phosphate + Pyruvate  (cytosol)
   Genes: WP_093348545.1

6. Transaldolase (TALA), EC 2.2.1.2
   Glyceraldehyde 3-phosphate + Sedoheptulose 7-phosphate ⇌ D-Erythrose 4-phosphate + D-Fructose 6-phosphate  (cytosol)
   Genes: WP_093344412.1

7. Transketolase (TKT2), EC 2.2.1.1
   D-Erythrose 4-phosphate + D-Xylulose 5-phosphate ⇌ D-Fructose 6-phosphate + Glyceraldehyde 3-phosphate  (cytosol)
   Genes: WP_093344744.1 or (WP_093339346.1 and WP_093339350.1)

8. Transketolase (TKT1), EC 2.2.1.1
   Alpha-D-Ribose 5-phosphate + D-Xylulose 5-phosphate ⇌ Glyceraldehyde 3-phosphate + Sedoheptulose 7-phosphate  (cytosol)
   Genes: WP_093344744.1 or (WP_093339346.1 and WP_093339350.1)

9. Phosphogluconate dehydrogenase (GND), EC 1.1.1.44
   6-Phospho-D-gluconate + NADP+ → CO2 + NADPH + D-Ribulose 5-phosphate  (cytosol)
   Genes: WP_093346853.1 or WP_093350688.1

10. Ribulose 5-phosphate 3-epimerase (RPE), EC 5.1.3.1
   D-Ribulose 5-phosphate ⇌ D-Xylulose 5-phosphate  (cytosol)
   Genes: WP_093344458.1

11. Ribose-5-phosphate isomerase (RPI), EC 5.3.1.6
   Alpha-D-Ribose 5-phosphate ⇌ D-Ribulose 5-phosphate  (cytosol)
   Genes: WP_093343328.1 or WP_093352511.1 or WP_093354326.1

Genes: WP_093348545.1, WP_093348548.1, WP_093348572.1, WP_093344417.1, WP_093346853.1, WP_093350688.1, WP_093344421.1, WP_093344458.1, WP_093343328.1, WP_093352511.1, WP_093354326.1, WP_093344412.1, WP_093344744.1, WP_093339346.1, WP_093339350.1